One subsystem of EMBL GEMs Nocardiopsis trehalosi NBRC 14201, a genome-scale metabolic model of Nocardiopsis trehalosi NBRC 14201: 52 reactions and 24 genes.
The model file names no subsystems; reactions are grouped by the subsystem or pathway that their identifiers have in BiGG, VMH, KEGG or MetaCyc, so a group may be only a fragment of its pathway.

- Butanoyl-CoA + FAD ⇌ Crotonoyl-CoA + FADH2 in the cytosol. Acyl-CoA dehydrogenase (butanoyl-CoA) (EC 1.3.99.3), encoded by WP_067965162.1 or WP_067969527.1 or WP_067970640.1 or WP_067970642.1 or WP_067970989.1 or WP_067972625.1 or WP_067975699.1.
- (S)-3-Hydroxybutanoyl-CoA ⇌ Crotonoyl-CoA + H2O in the cytosol. 3-hydroxyacyl-CoA dehydratase (3-hydroxybutanoyl-CoA) (EC 4.2.1.55), encoded by WP_067963121.1 or WP_067963761.1 or WP_067968732.1 or WP_067974166.1.
- FAD + Hexanoyl-CoA (n-C6:0CoA) ⇌ FADH2 + Trans-Hex-2-enoyl-CoA in the cytosol. Acyl-CoA dehydrogenase (hexanoyl-CoA) (EC 1.3.99.3), encoded by WP_067965162.1 or WP_067969527.1 or WP_067970640.1 or WP_067970642.1 or WP_067970989.1 or WP_067972625.1 or WP_067975699.1.
- (S)-3-Hydroxyhexanoyl-CoA ⇌ H2O + Trans-Hex-2-enoyl-CoA in the cytosol. 3-hydroxyacyl-CoA dehydratase (3-hydroxyhexanoyl-CoA) (EC 4.2.1.74), encoded by WP_067963121.1 or WP_067963761.1 or WP_067968732.1 or WP_067974166.1.
- FAD + Octanoyl-CoA (n-C8:0CoA) ⇌ FADH2 + Trans-Oct-2-enoyl-CoA in the cytosol. Acyl-CoA dehydrogenase (octanoyl-CoA) (EC 1.3.99.3), encoded by WP_067965162.1 or WP_067969527.1 or WP_067970640.1 or WP_067970642.1 or WP_067972625.1 or WP_067975699.1.
- (S)-3-Hydroxyoctanoyl-CoA ⇌ H2O + Trans-Oct-2-enoyl-CoA in the cytosol. 3-hydroxyacyl-CoA dehydratase (3-hydroxyoctanoyl-CoA) (EC 4.2.1.74), encoded by WP_067963121.1 or WP_067963761.1 or WP_067968732.1 or WP_067974166.1.
- Dodecanoyl-CoA (n-C12:0CoA) + FAD → Trans-Dodec-2-enoyl-CoA + FADH2 in the cytosol. Acyl-CoA dehydrogenase (dodecanoyl-CoA) (EC 1.3.99.3), encoded by WP_067965162.1 or WP_067969527.1 or WP_067970640.1 or WP_067970642.1 or WP_067972625.1 or WP_067975699.1.
- (S)-3-Hydroxydodecanoyl-CoA ⇌ Trans-Dodec-2-enoyl-CoA + H2O in the cytosol. 3-hydroxyacyl-CoA dehydratase (3-hydroxydodecanoyl-CoA) (EC 4.2.1.74), encoded by WP_067963121.1 or WP_067963761.1 or WP_067968732.1 or WP_067974166.1.
- FAD + Tetradecanoyl-CoA (n-C14:0CoA) ⇌ FADH2 + Trans-Tetradec-2-enoyl-CoA in the cytosol. Acyl-CoA dehydrogenase (tetradecanoyl-CoA) (EC 1.3.99.3), encoded by WP_067965162.1 or WP_067969527.1 or WP_067970640.1 or WP_067970642.1 or WP_067972625.1 or WP_067975699.1.
- Tetradecenoyl-CoA (n-C14:1CoA) ⇌ Trans-Tetradec-2-enoyl-CoA in the cytosol. 3-cis-2-trans-enoyl-CoA isomerase (EC 5.3.3.8), encoded by WP_067963121.1 or WP_067963761.1 or WP_067968732.1 or WP_067974166.1.
- (S)-3-Hydroxytetradecanoyl-CoA ⇌ H2O + Trans-Tetradec-2-enoyl-CoA in the cytosol. 3-hydroxyacyl-CoA dehydratase (3-hydroxytetradecanoyl-CoA) (EC 4.2.1.74), encoded by WP_067963121.1 or WP_067963761.1 or WP_067968732.1 or WP_067974166.1.
- FAD + Stearoyl-CoA (n-C18:0CoA) ⇌ FADH2 + Trans-Octadec-2-enoyl-CoA in the cytosol. Acyl-CoA dehydrogenase (octadecanoyl-CoA), encoded by WP_067965162.1 or WP_067969527.1 or WP_067970640.1 or WP_067970642.1 or WP_067972625.1 or WP_067975699.1.
- Octadecenoyl-CoA (n-C18:1CoA) ⇌ Trans-Octadec-2-enoyl-CoA in the cytosol. 3-cis-2-trans-enoyl-CoA isomerase (EC 5.3.3.8), encoded by WP_067963121.1 or WP_067963761.1 or WP_067968732.1 or WP_067974166.1.
- (S)-3-Hydroxyoctadecanoyl-CoA ⇌ H2O + Trans-Octadec-2-enoyl-CoA in the cytosol. 3-hydroxyacyl-CoA dehydratase (3-hydroxyoctadecanoyl-CoA) (EC 4.2.1.134), encoded by WP_067963121.1 or WP_067963761.1 or WP_067968732.1 or WP_067974166.1.
- Hexadecenoyl-CoA (n-C16:1CoA) ⇌ Trans-Hexadec-2-enoyl-CoA in the cytosol. 3-cis-2-trans-enoyl-CoA isomerase (EC 5.3.3.8), encoded by WP_067963121.1 or WP_067963761.1 or WP_067968732.1 or WP_067974166.1.
- FAD + Palmitoyl-CoA (n-C16:0CoA) ⇌ FADH2 + Trans-Hexadec-2-enoyl-CoA in the cytosol. Acyl-CoA dehydrogenase (hexadecanoyl-CoA) (EC 1.3.99.3), encoded by WP_067965162.1 or WP_067969527.1 or WP_067970640.1 or WP_067970642.1 or WP_067972625.1 or WP_067975699.1.
- (S)-3-Hydroxyhexadecanoyl-CoA ⇌ H2O + Trans-Hexadec-2-enoyl-CoA in the cytosol. 3-hydroxyacyl-CoA dehydratase (3-hydroxyhexadecanoyl-CoA) (EC 4.2.1.74), encoded by WP_067963121.1 or WP_067963761.1 or WP_067968732.1 or WP_067974166.1.
- 2 Acetyl-CoA ⇌ Acetoacetyl-CoA + CoA in the cytosol. Acetyl-CoA C-acetyltransferase (EC 2.3.1.9), encoded by WP_067965008.1 or WP_067968484.1 or WP_067970685.1.
- Acetoacetyl-CoA + H+ + NADH ⇌ (S)-3-Hydroxybutanoyl-CoA + NAD+ in the cytosol. 3-hydroxyacyl-CoA dehydrogenase (acetoacetyl-CoA) (EC 1.1.1.35), encoded by WP_067965023.1 or WP_067968473.1 or WP_067968732.1.
- (S)-3-Hydroxybutanoyl-CoA + NAD+ → Acetoacetyl-CoA + H+ + NADH in the cytosol. 3-hydroxyacyl-CoA dehydrogenase (acetoacetyl-CoA) (EC 1.1.1.35), encoded by WP_067968732.1 or WP_067969887.1.
- Acetoacetyl-CoA + CoA → 2 Acetyl-CoA in the cytosol. 3-ketoacyl-CoA thiolase (EC 2.3.1.9), encoded by WP_067969238.1.
- Acetyl-CoA + Butanoyl-CoA ⇌ 3-Oxohexanoyl-CoA + CoA in the cytosol. Acetyl-CoA C-acyltransferase (butanoyl-CoA) (r) (EC 2.3.1.9), encoded by WP_067970685.1.
- 3-Oxohexanoyl-CoA + H+ + NADH ⇌ (S)-3-Hydroxyhexanoyl-CoA + NAD+ in the cytosol. 3-hydroxyacyl-CoA dehydrogenase (3-oxohexanoyl-CoA) (EC 1.1.1.35), encoded by WP_067965023.1 or WP_067968473.1 or WP_067968732.1.
- (S)-3-Hydroxyhexanoyl-CoA + NAD+ → 3-Oxohexanoyl-CoA + H+ + NADH in the cytosol. 3-hydroxyacyl-CoA dehydrogenase (3-oxohexanoyl-CoA) (EC 1.1.1.35), encoded by WP_067968732.1 or WP_067969887.1.
- Acetyl-CoA + Hexanoyl-CoA (n-C6:0CoA) ⇌ 3-Oxooctanoyl-CoA + CoA in the cytosol. Acetyl-CoA C-acyltransferase (hexanoyl-CoA) (r) (EC 2.3.1.9), encoded by WP_067970685.1.
- 3-Oxooctanoyl-CoA + H+ + NADH ⇌ (S)-3-Hydroxyoctanoyl-CoA + NAD+ in the cytosol. 3-hydroxyacyl-CoA dehydrogenase (3-oxooctanoyl-CoA) (EC 1.1.1.35), encoded by WP_067965023.1 or WP_067968473.1 or WP_067968732.1.
- (S)-3-Hydroxyoctanoyl-CoA + NAD+ → 3-Oxooctanoyl-CoA + H+ + NADH in the cytosol. 3-hydroxyacyl-CoA dehydrogenase (3-oxooctanoyl-CoA) (EC 1.1.1.35), encoded by WP_067968732.1 or WP_067969887.1.
- Acetyl-CoA + Octanoyl-CoA (n-C8:0CoA) ⇌ 3-Oxodecanoyl-CoA + CoA in the cytosol. Acetyl-CoA C-acyltransferase (octanoyl-CoA) (r) (EC 2.3.1.9), encoded by WP_067970685.1.
- 3-Oxodecanoyl-CoA + H+ + NADH ⇌ (S)-3-Hydroxydecanoyl-CoA + NAD+ in the cytosol. 3-hydroxyacyl-CoA dehydrogenase (3-oxodecanoyl-CoA) (EC 1.1.1.35), encoded by WP_067965023.1 or WP_067968473.1 or WP_067968732.1.
- (S)-3-Hydroxydecanoyl-CoA ⇌ Trans-Dec-2-enoyl-CoA + H2O in the cytosol. 3-hydroxyacyl-CoA dehydratase (3-hydroxydecanoyl-CoA) (EC 4.2.1.74), encoded by WP_067963121.1 or WP_067963761.1 or WP_067968732.1 or WP_067974166.1.
- Decanoyl-CoA (n-C10:0CoA) + FAD ⇌ Trans-Dec-2-enoyl-CoA + FADH2 in the cytosol. Acyl-CoA dehydrogenase (decanoyl-CoA) (EC 1.3.99.3), encoded by WP_067965162.1 or WP_067969527.1 or WP_067970640.1 or WP_067970642.1 or WP_067972625.1 or WP_067975699.1.
- (S)-3-Hydroxydecanoyl-CoA + NAD+ → 3-Oxodecanoyl-CoA + H+ + NADH in the cytosol. 3-hydroxyacyl-CoA dehydrogenase (3-oxodecanoyl-CoA) (EC 1.1.1.35), encoded by WP_067968732.1 or WP_067969887.1.
- Acetyl-CoA + Dodecanoyl-CoA (n-C12:0CoA) ⇌ 3-Oxotetradecanoyl-CoA + CoA in the cytosol. Acetyl-CoA C-acyltransferase (dodecanoyl-CoA) (r) (EC 2.3.1.9), encoded by WP_067970685.1.
- 3-Oxotetradecanoyl-CoA + H+ + NADH ⇌ (S)-3-Hydroxytetradecanoyl-CoA + NAD+ in the cytosol. 3-hydroxyacyl-CoA dehydrogenase (3-oxotetradecanoyl-CoA) (EC 1.1.1.35), encoded by WP_067965023.1 or WP_067968473.1 or WP_067968732.1.
- (S)-3-Hydroxytetradecanoyl-CoA + NAD+ → 3-Oxotetradecanoyl-CoA + H+ + NADH in the cytosol. 3-hydroxyacyl-CoA dehydrogenase (3-oxotetradecanoyl-CoA) (EC 1.1.1.35), encoded by WP_067968732.1 or WP_067969887.1.
- Acetyl-CoA + Tetradecanoyl-CoA (n-C14:0CoA) ⇌ 3-Oxohexadecanoyl-CoA + CoA in the cytosol. Acetyl-CoA C-acyltransferase (tetradecanoyl-CoA) (r) (EC 2.3.1.9), encoded by WP_067970685.1.
- 3-Oxohexadecanoyl-CoA + H+ + NADH ⇌ (S)-3-Hydroxyhexadecanoyl-CoA + NAD+ in the cytosol. 3-hydroxyacyl-CoA dehydrogenase (3-oxohexadecanoyl-CoA) (EC 1.1.1.35), encoded by WP_067965023.1 or WP_067968473.1 or WP_067968732.1.
- (S)-3-Hydroxyhexadecanoyl-CoA + NAD+ → 3-Oxohexadecanoyl-CoA + H+ + NADH in the cytosol. 3-hydroxyacyl-CoA dehydrogenase (3-oxohexadecanoyl-CoA) (EC 1.1.1.35), encoded by WP_067968732.1 or WP_067969887.1.
- 3-Oxooctadecanoyl-CoA + CoA ⇌ Acetyl-CoA + Palmitoyl-CoA (n-C16:0CoA) in the cytosol. Acetyl-CoA acyltransferase (hexadecanoyl-CoA), (r), encoded by WP_067969238.1.
- Acetyl-CoA + ATP + Bicarbonate → ADP + H+ + Malonyl-CoA + Phosphate in the cytosol. Acetyl-CoA carboxylase (EC 6.4.1.2), encoded by WP_067963240.1 and WP_067967823.1.
- Acyl carrier protein + Malonyl-CoA ⇌ CoA + Malonyl-[acyl-carrier protein] in the cytosol. Malonyl-CoA-ACP transacylase (EC 2.3.1.86), encoded by WP_084468625.1.
- Acetoacetyl-ACP + 14 H+ + 4 Malonyl-[acyl-carrier protein] + 10 NADPH → 4 Acyl carrier protein + 4 CO2 + Dodecanoyl-ACP (n-C12:0ACP) + 5 H2O + 10 NADP+ in the cytosol. Fatty acid biosynthesis (n-C12:0), no gene assigned.
- Acyl carrier protein + Acetyl-CoA ⇌ Acetyl-ACP + CoA in the cytosol. Acetyl-CoA ACP transacylase (EC 2.3.1.86), encoded by WP_067964295.1 or WP_067972621.1.
- Acetyl-ACP + H+ + Malonyl-[acyl-carrier protein] → Acyl carrier protein + Acetoacetyl-ACP + CO2 in the cytosol. Beta-ketoacyl-ACP synthase (EC 2.3.1.86), encoded by WP_067964295.1 or WP_067972621.1.
- Dodecanoyl-ACP (n-C12:0ACP) + 2 H+ + Malonyl-[acyl-carrier protein] + NADPH → (R)-3-Hydroxytetradecanoyl-[acyl-carrier protein] + Acyl carrier protein + CO2 + NADP+ in the cytosol. 3-hydroxy-myristoyl-ACP synthesis, encoded by WP_067964295.1 and WP_067970644.1.
- Acetyl-CoA + H+ + Malonyl-[acyl-carrier protein] → Acetoacetyl-ACP + CO2 + CoA in the cytosol. Beta-ketoacyl-ACP synthase (2) (EC 2.3.1.180), encoded by WP_067964295.1 or WP_067972621.1.
- H+ + Malonyl-[acyl-carrier protein] → Acetyl-ACP + CO2 in the cytosol. Malonyl-ACP decarboxylase (EC 4.1.1.87), encoded by WP_067964295.1 or WP_067972621.1.
- 3-Oxododecanoyl-CoA + CoA → Acetyl-CoA + Decanoyl-CoA (n-C10:0CoA) in the cytosol. Acetyl-CoA C-acyltransferase (decanoyl-CoA) (r) (EC 2.3.1.9), encoded by WP_067970685.1.
- 3-Oxododecanoyl-CoA + H+ + NADH ⇌ (S)-3-Hydroxydodecanoyl-CoA + NAD+ in the cytosol. 3-hydroxyacyl-CoA dehydrogenase (3-oxododecanoyl-CoA) (EC 1.1.1.35), encoded by WP_067965023.1 or WP_067968473.1 or WP_067968732.1.
- (S)-3-Hydroxydodecanoyl-CoA + NAD+ → 3-Oxododecanoyl-CoA + H+ + NADH in the cytosol. 3-hydroxyacyl-CoA dehydrogenase (3-oxododecanoyl-CoA) (EC 1.1.1.35), encoded by WP_067968732.1 or WP_067969887.1.
- 3-Oxooctadecanoyl-CoA + H+ + NADH ⇌ (S)-3-Hydroxyoctadecanoyl-CoA + NAD+ in the cytosol. 3-hydroxyacyl-CoA dehydrogenase (3-oxooctadecanoyl-CoA), peroxisomal (EC 1.1.1.35), encoded by WP_067965023.1 or WP_067968473.1 or WP_067968732.1.
- (S)-3-Hydroxyoctadecanoyl-CoA + NAD+ → 3-Oxooctadecanoyl-CoA + H+ + NADH in the cytosol. 3-hydroxyacyl-CoA dehydrogenase (3-oxooctadecanoyl-CoA) (EC 1.1.1.35), encoded by WP_067968732.1.

Genes: WP_067965008.1, WP_067968484.1, WP_067970685.1, WP_067969238.1, WP_067963240.1, WP_067967823.1, WP_067965162.1, WP_067969527.1, WP_067970640.1, WP_067970642.1, WP_067970989.1, WP_067972625.1, WP_067975699.1, WP_067964295.1, WP_067972621.1, WP_067963121.1, WP_067963761.1, WP_067968732.1, WP_067974166.1, WP_067965023.1, WP_067968473.1, WP_067969887.1, WP_067970644.1, WP_084468625.1

Subsystem: Membrane Lipid Metabolism